Protein translocation > peroxisome > importomer translocation system > cargo-receptor system
Galdieria sulphuraria, MapMan bin assignment (Mercator4 X4, Ensembl Plants 39)

Identifier: 23.4.1.1
Parent bin: Protein translocation > peroxisome > importomer translocation system
Child terms with annotated genes: Protein translocation > peroxisome > importomer translocation system > cargo-receptor system > Pex5 component (1)

Protein translocation > peroxisome > importomer translocation system > cargo-receptor system > Pex5 component (1):
Gasu_10640
